Organism: Aegilops tauschii
Source: MapMan bin assignment (PLAZA 5.0)

Genes assigned to this bin (18):
AET1Gv20621200, AET1Gv20734900, AET2Gv20253300, AET2Gv21054700, AET2Gv21264000, AET2Gv21271000, AET3Gv20044100, AET3Gv20420400, AET3Gv20753100, AET3Gv20937100, AET3Gv20937400, AET3Gv20937600, AET4Gv20048200, AET4Gv20137700, AET4Gv20629100, AET4Gv20629500, AET5Gv21122700, AET5Gv21122900

MapMan bin: Protein homeostasis > proteolysis > protease inhibitor activities > Cystatin protease inhibitor
Identifier: 19.4.6.5
Parent bin: Protein homeostasis > proteolysis > protease inhibitor activities
